Biotin biosynthesis in Brachyspira hyodysenteriae WA1

Class: Cofactor biosynthesis. Proteins placed by automatic annotation (unreviewed entries).

Sub-pathway: 7,8-diaminononanoate from 8-amino-7-oxononanoate (SAM route)
Step 1 of 1: adenosylmethionine--8-amino-7-oxononanoate transaminase (EC 2.6.1.62). Genes: bioA (BHWA1_02060, A0A3B6VAI8)
  (8S)-8-amino-7-oxononanoate + S-adenosyl-L-methionine = S-adenosyl-4-methylsulfanyl-2-oxobutanoate + (7R,8S)-7,8-diammoniononanoate [RHEA:16861]
